TRNA-queuosine biosynthesis in Streptococcus criceti HS-6

Class: tRNA modification. Proteins placed by automatic annotation (unreviewed entries).

Member: preQ1 synthase (EC 1.7.1.13). Genes: queF (STRCR_1587, G5JPD5)
  7-aminomethyl-7-carbaguanine + 2 NADP(+) = 7-cyano-7-carbaguanine + 2 NADPH + 3 H(+) [RHEA:13409]
Member: tRNA-guanosine(34) preQ1 transglycosylase (EC 2.4.2.29). Genes: tgt (STRCR_0122, G5JN85)
  7-aminomethyl-7-carbaguanine + guanosine(34) in tRNA = 7-aminomethyl-7-carbaguanosine(34) in tRNA + guanine [RHEA:24104]
Member: S-adenosylmethionine:tRNA ribosyltransferase-isomerase (EC 2.4.99.17). Genes: queA (STRCR_1032, G5JT64)
  7-aminomethyl-7-carbaguanosine(34) in tRNA + S-adenosyl-L-methionine = epoxyqueuosine(34) in tRNA + adenine + L-methionine + 2 H(+) [RHEA:32155]
Member: epoxyqueuosine reductase (EC 1.17.99.6). Genes: queH (STRCR_0281, G5JP49)
  epoxyqueuosine(34) in tRNA + AH2 = queuosine(34) in tRNA + A + H2O [RHEA:32159]
